MapMan bin: Solute transport > carrier-mediated transport > CDF superfamily > CDF family > manganese cation transporter (Mn-CDF)
Species: Oryza brachyantha
Database: MapMan bin assignment (PLAZA 5.0)
Identifier: 24.2.9.2.2
Parent bin: Solute transport > carrier-mediated transport > CDF superfamily > CDF family

Genes assigned to this bin (4):
LOC102704660, LOC102708223, LOC102710367, OB02G41210
